Organism: Noviherbaspirillum denitrificans. Proteins placed by automatic annotation (unreviewed entries).

Member: glycine hydroxymethyltransferase (EC 2.1.2.1). Genes: glyA (AYR66_26190, A0A254TIL0)
  (6R)-5,10-methylene-5,6,7,8-tetrahydrofolate + glycine + H2O = (6S)-5,6,7,8-tetrahydrofolate + L-serine [RHEA:15481]
Member: methylenetetrahydrofolate reductase (NADH) (EC 1.5.1.54); methylenetetrahydrofolate reductase [NAD(P)H] (EC 1.5.1.20). Genes: AYR66_04455 (A0A254TC03)
  (6S)-5-methyl-5,6,7,8-tetrahydrofolate + NAD(+) = (6R)-5,10-methylene-5,6,7,8-tetrahydrofolate + NADH + H(+) [RHEA:19821]
Member: methylenetetrahydrofolate dehydrogenase (NADP(+)) (EC 1.5.1.5); methenyltetrahydrofolate cyclohydrolase (EC 3.5.4.9). Genes: folD (AYR66_13540, A0A254TKX7)
  (6R)-5,10-methylene-5,6,7,8-tetrahydrofolate + NADP(+) = (6R)-5,10-methenyltetrahydrofolate + NADPH [RHEA:22812]
  (6R)-5,10-methenyltetrahydrofolate + H2O = (6R)-10-formyltetrahydrofolate + H(+) [RHEA:23700]

Pathway: tetrahydrofolate interconversion (one-carbon metabolism) in Noviherbaspirillum denitrificans.
